One subsystem of EMBL GEMs Paracoccus alcaliphilus DSM 8512, a genome-scale metabolic model of Paracoccus alcaliphilus DSM 8512: 8 reactions and 5 genes.
The model file names no subsystems; reactions are grouped by the subsystem or pathway that their identifiers have in BiGG, VMH, KEGG or MetaCyc, so a group may be only a fragment of its pathway.

reaction | equation | compartment | EC | gene rule | PMID
4 hydroxyphenylacetate 3 monooxygenase FADH2 | FADH2 + O2 + 4-Hydroxyphenylacetate => FAD + H2O + 3-4-Dihydroxyphenylacetate | cytosol | 1.14.14.9 | WP_090613640.1 | -
3 4 dihydroxyphenylacetate 2 3 dioxygenase | O2 + 3-4-Dihydroxyphenylacetate => H+ + 2-Hydroxy-5-carboxymethylmuconate-Semialdehyde | cytosol | 1.13.11.15 | WP_090614015.1 | -
4 carboxy 2 hydroxymuconate 6 semialdehyde dehydrogenase | H2O + NAD+ + 2-Hydroxy-5-carboxymethylmuconate-Semialdehyde => 2 H+ + NADH + 5-Carboxymethyl-2-hydroxymuconate | cytosol | 1.2.1.60 | - | -
5 carboxymethyl 2 hydroxymuconate delta isomerase | 5-Carboxymethyl-2-hydroxymuconate => 5-Carboxy-2-oxohept-3-enedioate | cytosol | 5.3.3.10 | - | -
5 carboxy 2 oxohept 3 enedioate decarboxylation | H+ + 5-Carboxy-2-oxohept-3-enedioate => CO2 + 2-Hydroxyhepta-2-4-dienedioate | cytosol | - | WP_090613069.1 | -
2hh24dd hydratase | H2O + 2-Hydroxyhepta-2-4-dienedioate => 4-Hydroxy-2-ketopimelate | cytosol | - | WP_090611332.1 | -
4h2kpi Lyase | 4-Hydroxy-2-ketopimelate => Pyruvate + Succinic semialdehyde | cytosol | 4.1.2.52 | WP_090610842.1 | -
4 hydroxyphenylacetate 3 monooxygenase nadh | H+ + NADH + O2 + 4-Hydroxyphenylacetate => H2O + NAD+ + 3-4-Dihydroxyphenylacetate | cytosol | 1.14.14.9 | WP_090613640.1 | -

Subsystem: 4 hydroxyphenylacetate catabolism